# Tp7g29440 targets

Organism: Thellungiella parvula
Source: PlantRegMap
Method: promoter scan with the factor's binding motif, no further support

Genes with the motif in their promoter (83):
Tp6g23890, Tp5g29150, Tp4g12630, Tp7g26100, Tp5g00920, Tp6g17090, Tp6g30570, Tp6g31320, Tp3g18920, Tp3g01320, Tp1g41460, Tp2g22720, Tp6g28890, Tp6g23900, Tp6g13460, Tp6g17550, Tp3g34050, Tp7g35590, Tp3g18450, Tp3g04030, Tp6g03120, Tp5g05190, Tp2g20730, Tp6g13070, Tp2g26440,
Tp1g13710, Tp7g28660, Tp2g10900, Tp3g16030, Tp4g01690, Tp3g11140, Tp2g16810, Tp3g33460, Tp6g04510, Tp4g24550, Tp5g17440, Tp1g04500, Tp4g12580, Tp2g30570, Tp6g14180, Tp3g24330, Tp4g12750, Tp2g30370, Tp5g32590, Tp1g07320, Tp3g08080, Tp6g15830, Tp3g08090, Tp1g39500, Tp4g20660,
Tp2g13700, Tp2g30560, Tp2g29070, Tp7g21310, Tp3g19430, Tp4g27350, Tp2g16660, Tp6g21950, Tp2g27300, Tp6g32730, Tp6g36790, Tp2g29020, Tp1g09520, Tp3g22350, Tp7g26720, Tp1g13990, Tp6g00810, Tp6g26550, Tp4g13320, Tp1g39490, Tp6g23160, Tp2g08400, Tp7g29000, Tp6g24470, Tp6g15280,
Tp5g11730, Tp6g38790, Tp2g20850, Tp5g15240, Tp5g10570, Tp6g15930, Tp6g04130, Tp4g09150
